Tessadori-Bicknell-van Haaften neurodevelopmental syndrome 1
Mus musculus, Rat Genome Database disease ontology annotations

This disease is characterized by poor overall growth with short stature, microcephaly, hypotonia, profound global developmental delay often with poor or absent speech, and characteristic dysmorphic facial features, including hypertelorism and abnormal nose.

Identifier: DOID:9005356
Synonyms: H4C3-RELATED CONDITION; HIST1H4C-ASSOCIATED DISORDER; TEBIVANED1; Tessadori-van Haaften Neurodevelopmental Syndrome 1; TEVANED1
Parent terms: is a microcephaly; is a Muscle Hypotonia; is a Dwarfism; is a Tessadori-van Haaften Neurodevelopmental Syndrome
Evidence codes: ISO sequence orthology

Genes annotated directly (1):
- H4c14 (H4 clustered histone 14): ISO from OMIM; ISO from ClinVar PMID:15808514
